# Thiamine metabolism - Squalius cephalus (European chub)
KEGG pathway scep00730
Organism: Squalius cephalus (European chub)
The steps and any description are KEGG's general ones. This genome's genes are matched to them by orthology.
Only part of this genome's gene assignments is listed here.
Class: Metabolism > Metabolism of cofactors and vitamins

[Reactions]
- Thiamine => Thiamin diphosphate. ATP + Thiamine <=> AMP + Thiamin diphosphate (R00619, EC 2.7.6.2). Catalysed by thiamine pyrophosphokinase: tpk1 (307153277).
